Isopentenyl diphosphate biosynthesis via DXP pathway in Agromyces fucosus

Class: Isoprenoid biosynthesis. Proteins placed by automatic annotation (unreviewed entries).

Sub-pathway: isopentenyl diphosphate from 1-deoxy-D-xylulose 5-phosphate
Step 1 of 6: 1-deoxy-D-xylulose-5-phosphate reductoisomerase (EC 1.1.1.267). Genes: dxr (ESP57_16465, A0A4Q2JFB9)
  2-C-methyl-D-erythritol 4-phosphate + NADP(+) = 1-deoxy-D-xylulose 5-phosphate + NADPH + H(+) [RHEA:13717]
Step 3 of 6: 4-(cytidine 5'-diphospho)-2-C-methyl-D-erythritol kinase (EC 2.7.1.148). Genes: ispE (ESP57_18090, A0A4Q2JL24)
  4-CDP-2-C-methyl-D-erythritol + ATP = 4-CDP-2-C-methyl-D-erythritol 2-phosphate + ADP + H(+) [RHEA:18437]
Step 4 of 6: 2-C-methyl-D-erythritol 2,4-cyclodiphosphate synthase (EC 4.6.1.12); 2-C-methyl-D-erythritol 4-phosphate cytidylyltransferase (EC 2.7.7.60). Genes: ispDF (ESP57_05725, A0A4Q2JWS2)
  4-CDP-2-C-methyl-D-erythritol 2-phosphate = 2-C-methyl-D-erythritol 2,4-cyclic diphosphate + CMP [RHEA:23864]
  2-C-methyl-D-erythritol 4-phosphate + CTP + H(+) = 4-CDP-2-C-methyl-D-erythritol + diphosphate [RHEA:13429]
Step 5 of 6: (E)-4-hydroxy-3-methylbut-2-enyl-diphosphate synthase (flavodoxin) (EC 1.17.7.3). Genes: ispG (ESP57_16405, A0A4Q2JKB8)
  (2E)-4-hydroxy-3-methylbut-2-enyl diphosphate + oxidized [flavodoxin] + H2O + 2 H(+) = 2-C-methyl-D-erythritol 2,4-cyclic diphosphate + reduced [flavodoxin] [RHEA:43604]
Step 6 of 6: 4-hydroxy-3-methylbut-2-enyl diphosphate reductase (EC 1.17.7.4). Genes: ispH (ESP57_17755, A0A4Q2JJY3)
  dimethylallyl diphosphate + 2 oxidized [2Fe-2S]-[ferredoxin] + H2O = (2E)-4-hydroxy-3-methylbut-2-enyl diphosphate + 2 reduced [2Fe-2S]-[ferredoxin] + 2 H(+) [RHEA:24825]
  isopentenyl diphosphate + 2 oxidized [2Fe-2S]-[ferredoxin] + H2O = (2E)-4-hydroxy-3-methylbut-2-enyl diphosphate + 2 reduced [2Fe-2S]-[ferredoxin] + 2 H(+) [RHEA:24488]
